Set: KEGG_QUEUINE_TRNA-RIBOSYLTRANSFERASE
Species: Populus trichocarpa
Database: PlantGSEA
Description: queuine tRNA-ribosyltransferase

Genes (2):
Potri.002G100700, Potri.019G076200
